Pathway: Osteoclast differentiation - Delphinapterus leucas (beluga whale)
KEGG pathway dle04380
Organism: Delphinapterus leucas (beluga whale) (Eukaryotes > Animals > Mammals > Artiodactyla)
Genes are placed on KEGG's reference pathway by orthology. The organism may not use every step.
Class: Organismal Systems > Development and regeneration

The osteoclasts, multinucleared cells originating from the hematopoietic monocyte-macrophage lineage, are responsible for bone resorption. Osteoclastogenesis is mainly regulated by signaling pathways activated by RANK and immune receptors, whose ligands are expressed on the surface of osteoblasts. Signaling from RANK changes gene expression patterns through transcription factors like NFATc1 and characterizes the active osteoclast.

Interactions and regulation (reference wiring, genes placed by orthology):
  CSF1 activates CSF1R.
  CSF1R indirectly activates GRB2 and PIK3R2 group (PIK3R2, PIK3R3, PIK3R1, PIK3CA, PIK3CB, PIK3CD).
  GRB2 indirectly activates MAPK1/MAPK3.
  PIK3R2 group indirectly activates AKT1/AKT3/AKT2.
  IFNG activates IFNGR1/IFNGR2.
  IFNGR1/IFNGR2 indirectly activates STAT1.
  STAT1 indirectly inhibits TRAF6/TRAF2.
  TRAF6/TRAF2 activates the complex of MAP3K7 + TAB1/TAB2.
  TRAF6/TRAF2 binds LCK/FYN and GAB2.
  TRAF6/TRAF2 indirectly activates RAC1 and MAP3K14.
  LCK/FYN indirectly activates PIK3R2 group.
  MAP3K14 activates CHUK by phosphorylation.
  CHUK activates RELB/NFKB2 by phosphorylation.
  RELB/NFKB2 induces expression of NFATC1 and IFNB1.
  GAB2 binds PLCG2.
  RAC1 activates NOX1 group (NOX1, CYBA, NCF2, NCF1, NCF4, 111186386 [NCF4]).
  IL1A/IL1B activates IL1R1.
  IL1R1 indirectly activates TRAF6/TRAF2.
  CYLD inhibits TRAF6/TRAF2.
  CYLD binds SQSTM1.
  SQSTM1 binds TRAF6/TRAF2.
  TNF activates TNFRSF1A.
  TNFRSF1A activates TRAF6/TRAF2.
  TGFB1/TGFB2 activates TGFBR1/TGFBR2.
  TNFRSF11B inhibits TNFSF11.
  TNFSF11 activates TNFRSF11A.
  TNFRSF11A activates TRAF6/TRAF2.
  TNFRSF11A indirectly activates BTK/TEC.
  TNFRSF11A indirectly activates 111170413 [FCGR3] and TYROBP by phosphorylation.
  BTK/TEC activates PLCG2 by phosphorylation.
  BTK/TEC binds BLNK/LCP2.
  BLNK/LCP2 binds PLCG2.
  FHL2 inhibits TRAF6/TRAF2.
  MAP3K7 indirectly activates MAP2K1, MAP2K6 and MAP2K7 by phosphorylation.
  MAP3K7 activates IKBKB by phosphorylation.
  IKBKB phosphorylates NFKBIA.
  NFKBIA dissociates from NFKB1/RELA.
  NFKB1/RELA induces expression of NFATC1 and IFNB1.
  MAP2K6 activates MAPK14 group (MAPK14, MAPK13, MAPK12, MAPK11) by phosphorylation.
  MAPK14 group activates FOS group (FOS, FOSL1, FOSL2, FOSB, JUN, JUND, JUNB) by phosphorylation.
  FOS group induces expression of NFATC1, IFNB1, CTSK, ACP5, CALCR and ITGB3.
  MAP2K7 activates MAPK10/MAPK9/MAPK8 by phosphorylation.
  MAPK10/MAPK9/MAPK8 activates FOS group by phosphorylation.
  The complex of 111171149 [LILR] group (111171149 [LILR], 111171404 [LILR], 115802462 [LILR], 115802584 [LILR]) + 111170413 [FCGR3] binds SYK.
  SYK activates BLNK/LCP2 by phosphorylation.
  The complex of TREM2/SIRPB1/SIRPA + TYROBP binds SYK.
  Hydrogen peroxide indirectly activates MAPK14 group and MAPK10/MAPK9/MAPK8.
  PPP3CC group (PPP3CC, PPP3CA, PPP3CB, PPP3R1, PPP3R2) activates NFATC1 by dephosphorylation.
  NFATC1 induces expression of CTSK, ACP5, CALCR and ITGB3.
  IFNB1 activates IFNAR1/IFNAR2.
  IFNAR1/IFNAR2 binds JAK1/TYK2.
  JAK1/TYK2 activates STAT1/STAT2 by phosphorylation.
  STAT1/STAT2 binds IRF9.
  IRF9 indirectly inhibits FOS.
  SOCS1/SOCS3 binds JAK1/TYK2.
  CAMK4 activates CREB1 by phosphorylation.
  CREB1 induces expression of CTSK, ACP5, CALCR, ITGB3 and FOS.
  TSEN2 induces expression of FOS.

Genes:
  PIK3CA (111173839): phosphatidylinositol 4,5-bisphosphate 3-kinase catalytic subunit alpha isoform [K00922; EC 2.7.1.153]
  PIK3CB (111179235): phosphatidylinositol 4,5-bisphosphate 3-kinase catalytic subunit beta isoform isoform X1 [K00922; EC 2.7.1.153]
  PIK3CD (111187262): phosphatidylinositol 4,5-bisphosphate 3-kinase catalytic subunit delta isoform [K00922; EC 2.7.1.153]
  CTSK (111169765): cathepsin K isoform X1 [K01371; EC 3.4.22.38]
  NFKB1 (111179110): nuclear factor NF-kappa-B p105 subunit isoform X1 [K02580]
  PIK3R2 (111166652): phosphatidylinositol 3-kinase regulatory subunit beta [K02649]
  PIK3R3 (111175760): phosphatidylinositol 3-kinase regulatory subunit gamma isoform X1 [K02649]
  PIK3R1 (111185984): phosphatidylinositol 3-kinase regulatory subunit alpha isoform X1 [K02649]
  TNF (111170657): tumor necrosis factor [K03156]
  TNFRSF1A (111176656): tumor necrosis factor receptor superfamily member 1A [K03158]
  TRAF2 (111177009): TNF receptor-associated factor 2 [K03173; EC 2.3.2.27]
  TRAF6 (111179772): TNF receptor-associated factor 6 isoform X1 [K03175; EC 2.3.2.27]
  PPP3CC (111169035): serine/threonine-protein phosphatase 2B catalytic subunit gamma isoform isoform X1 [K04348; EC 3.1.3.16]
  PPP3CA (111179107): serine/threonine-protein phosphatase 2B catalytic subunit alpha isoform isoform X1 [K04348; EC 3.1.3.16]
  PPP3CB (111183521): serine/threonine-protein phosphatase 2B catalytic subunit beta isoform isoform X1 [K04348; EC 3.1.3.16]
  GRB2 (111182833): growth factor receptor-bound protein 2 [K04364]
  MAP2K1 (111177745): dual specificity mitogen-activated protein kinase kinase 1 [K04368; EC 2.7.12.2]
  MAPK1 (111163022): mitogen-activated protein kinase 1 isoform X1 [K04371; EC 2.7.11.24]
  MAPK3 (111182181): mitogen-activated protein kinase 3 [K04371; EC 2.7.11.24]
  FOS (111176238): proto-oncogene c-Fos [K04379]
  IL1A (111187501): interleukin-1 alpha [K04383]
  IL1R1 (111187389): interleukin-1 receptor type 1 isoform X1 [K04386]
  TGFBR2 (111164342): TGF-beta receptor type-2 [K04388; EC 2.7.11.30]
  RAC1 (111181886): ras-related C3 botulinum toxin substrate 1 [K04392]
  TAB1 (111186464): TGF-beta-activated kinase 1 and MAP3K7-binding protein 1 isoform X1 [K04403]
  TAB2 (111166813): TGF-beta-activated kinase 1 and MAP3K7-binding protein 2 isoform X1 [K04404]
  MAP3K7 (111163761): mitogen-activated protein kinase kinase kinase 7 isoform X1 [K04427; EC 2.7.11.25]
  MAP2K7 (111166011): dual specificity mitogen-activated protein kinase kinase 7 isoform X1 [K04431; EC 2.7.12.2]
  MAP2K6 (111182897): dual specificity mitogen-activated protein kinase kinase 6 isoform X1 [K04433; EC 2.7.12.2]
  MAPK10 (111168108): mitogen-activated protein kinase 10 isoform X1 [K04440; EC 2.7.11.24]
  MAPK9 (111169265): mitogen-activated protein kinase 9 isoform X1 [K04440; EC 2.7.11.24]
  MAPK8 (111169895): mitogen-activated protein kinase 8 isoform X1 [K04440; EC 2.7.11.24]
  MAPK14 (111178736): mitogen-activated protein kinase 14 isoform X1 [K04441; EC 2.7.11.24]
  MAPK13 (111178738): mitogen-activated protein kinase 13 isoform X2 [K04441; EC 2.7.11.24]
  MAPK12 (111186361): mitogen-activated protein kinase 12 isoform X1 [K04441; EC 2.7.11.24]
  MAPK11 (111186364): mitogen-activated protein kinase 11 isoform X1 [K04441; EC 2.7.11.24]
  NFATC1 (111167284): nuclear factor of activated T-cells, cytoplasmic 1 isoform X1 [K04446]
  JUN (111175871): transcription factor AP-1 [K04448]
  JUND (111166610): transcription factor jun-D [K04449]
  AKT1 (111176008): RAC-alpha serine/threonine-protein kinase isoform X1 [K04456; EC 2.7.11.1]
  AKT3 (111177559): RAC-gamma serine/threonine-protein kinase [K04456; EC 2.7.11.1]
  AKT2 (111180855): RAC-beta serine/threonine-protein kinase [K04456; EC 2.7.11.1]
  MAP3K14 (111170190): mitogen-activated protein kinase kinase kinase 14 isoform X1 [K04466; EC 2.7.11.25]
  CHUK (111172396): inhibitor of nuclear factor kappa-B kinase subunit alpha isoform X1 [K04467; EC 2.7.11.10]
  NFKB2 (111172359): nuclear factor NF-kappa-B p100 subunit isoform X1 [K04469]
  FOSL1 (111183731): fos-related antigen 1 [K04502]
  IL1B (111187492): interleukin-1 beta [K04519]
  CALCR (111181023): calcitonin receptor isoform X1 [K04576]
  TGFBR1 (111188083): TGF-beta receptor type-1 isoform X1 [K04674; EC 2.7.11.30]
  IFNG (111173770): interferon gamma [K04687]
  IRF9 (111164116): LOW QUALITY PROTEIN: interferon regulatory factor 9 [K04693]
  SOCS1 (111163537): suppressor of cytokine signaling 1 [K04694]
  SOCS3 (111182757): suppressor of cytokine signaling 3 [K04696]
  NFKBIA (111173225): NF-kappa-B inhibitor alpha [K04734]
  RELA (111183745): transcription factor p65 isoform X1 [K04735]
  ITPR1 (111174169): inositol 1,4,5-trisphosphate receptor type 1 isoform X1 [K04958]
  ITPR2 (111176861): inositol 1,4,5-trisphosphate receptor type 2 isoform X1 [K04959]
  ITPR3 (111178692): inositol 1,4,5-trisphosphate receptor type 3 isoform X1 [K04960]
  CSF1R (111183085): macrophage colony-stimulating factor 1 receptor [K05090; EC 2.7.10.1]
  IFNAR1 (111163780): interferon alpha/beta receptor 1 isoform X1 [K05130]
  IFNAR2 (111163874): interferon alpha/beta receptor 2 isoform X3 [K05131]
  IFNGR1 (111166198): interferon gamma receptor 1 [K05132]
  IFNGR2 (111163885): interferon gamma receptor 2 [K05133]
  TNFRSF11A (111180204): tumor necrosis factor receptor superfamily member 11A isoform X2 [K05147]
  TNFRSF11B (111165217): tumor necrosis factor receptor superfamily member 11B [K05148]
  IFNB1 (111174560): interferon beta [K05415]
  CSF1 (111180064): macrophage colony-stimulating factor 1 isoform X1 [K05453]
  TNFSF11 (111175123): tumor necrosis factor ligand superfamily member 11 [K05473]
  FYN (111164732): tyrosine-protein kinase Fyn isoform X1 [K05703; EC 2.7.10.2]
  ATP2A1 (111182199): sarcoplasmic/endoplasmic reticulum calcium ATPase 1 isoform X1 [K05853; EC 7.2.2.10]
  ATP2A3 (111185895): sarcoplasmic/endoplasmic reticulum calcium ATPase 3 isoform X1 [K05853; EC 7.2.2.10]
  ATP2A2 (111186914): sarcoplasmic/endoplasmic reticulum calcium ATPase 2 [K05853; EC 7.2.2.10]
  SYK (111167662): tyrosine-protein kinase SYK isoform X1 [K05855; EC 2.7.10.2]
  LCK (111175513): tyrosine-protein kinase Lck [K05856; EC 2.7.10.2]
  PLCG2 (111179463): 1-phosphatidylinositol 4,5-bisphosphate phosphodiesterase gamma-2 [K05859; EC 3.1.4.11]
  CAMK4 (111183716): calcium/calmodulin-dependent protein kinase type IV isoform X1 [K05869; EC 2.7.11.17]
  CREB1 (111171769): cyclic AMP-responsive element-binding protein 1 isoform X1 [K05870]
  PPP3R1 (111186607): calcineurin subunit B type 1 [K06268]
  PPP3R2 (111188120): LOW QUALITY PROTEIN: calcineurin subunit B type 2 [K06268]
  111170413: low affinity immunoglobulin gamma Fc region receptor III-like isoform X1 [K06463]
  ITGB3 (111182589): integrin beta-3 isoform X1 [K06493]
  111171149: LOW QUALITY PROTEIN: leukocyte immunoglobulin-like receptor subfamily A member 6 [K06512]
  111171404: leukocyte immunoglobulin-like receptor subfamily A member 6 [K06512]
  115802462: leukocyte immunoglobulin-like receptor subfamily B member 4 [K06512]
  115802584: leukocyte immunoglobulin-like receptor subfamily B member 2 [K06512]
  SIRPB1 (111184361): signal-regulatory protein beta-1-like isoform X1 [K06551]
  SIRPA (111184363): tyrosine-protein phosphatase non-receptor type substrate 1 isoform X1 [K06551]
  IKBKB (111173552): inhibitor of nuclear factor kappa-B kinase subunit beta isoform X1 [K07209; EC 2.7.11.10]
  IKBKG (111170969): NF-kappa-B essential modulator isoform X1 [K07210]
  LCP2 (111185488): lymphocyte cytosolic protein 2 isoform X1 [K07361]
  TEC (111169967): tyrosine-protein kinase Tec isoform X1 [K07364; EC 2.7.10.2]
  BTK (111178233): tyrosine-protein kinase BTK isoform X1 [K07370; EC 2.7.10.2]
  BLNK (111172455): B-cell linker protein isoform X1 [K07371]
  TYROBP (111181214): TYRO protein tyrosine kinase binding protein [K07992]
  NOX1 (111178244): LOW QUALITY PROTEIN: NADPH oxidase 1 [K08008]
  CYBA (111179403): cytochrome b-245 light chain isoform X1 [K08009]
  NCF2 (111184640): neutrophil cytosol factor 2 isoform X1 [K08010]
  NCF1 (111182060): neutrophil cytosol factor 1 isoform X1 [K08011]
  111186386: neutrophil cytosol factor 4-like [K08012]
  NCF4 (111187847): neutrophil cytosol factor 4 isoform X1 [K08012]
  GAB2 (111184915): GRB2-associated-binding protein 2 [K08091]
  TSEN2 (111168952): uncharacterized protein LOC111168952 isoform X1 [K08530]
  CYLD (111164987): ubiquitin carboxyl-terminal hydrolase CYLD isoform X1 [K08601; EC 3.4.19.12]
  JUNB (111166612): transcription factor jun-B [K09028]
  FOSB (111180737): protein fosB isoform X1 [K09029]
  FOSL2 (111174929): fos-related antigen 2 isoform X1 [K09030]
  RELB (111180518): transcription factor RelB [K09253]
  SPI1 (111183964): transcription factor PU.1 isoform X1 [K09438]
  111183965: transcription factor PU.1-like [K09438]
  MITF (111174194): microphthalmia-associated transcription factor isoform X1 [K09455]
  JAK1 (111178461): tyrosine-protein kinase JAK1 [K11217; EC 2.7.10.2]
  TYK2 (111166017): non-receptor tyrosine-protein kinase TYK2 isoform X1 [K11219; EC 2.7.10.2]
  STAT1 (111171663): signal transducer and activator of transcription 1-alpha/beta isoform X1 [K11220]
  STAT2 (111173869): signal transducer and activator of transcription 2 isoform X1 [K11221]
  TGFB1 (111180824): transforming growth factor beta-1 proprotein isoform X1 [K13375]
  TGFB2 (111177477): transforming growth factor beta-2 proprotein isoform X1 [K13376]
  TREM2 (111178795): triggering receptor expressed on myeloid cells 2 [K14378]
  ACP5 (111166130): tartrate-resistant acid phosphatase type 5 [K14379; EC 3.1.3.2]
  FHL2 (111187415): four and a half LIM domains protein 2 [K14380]
  SQSTM1 (111169258): sequestosome-1 [K14381]
  NFATC2 (111186778): nuclear factor of activated T-cells, cytoplasmic 2 isoform X1 [K17332]
  TMEM64 (111180436): transmembrane protein 64 [K26770]
